Lipoprotein biosynthesis (N-acyl transfer) in Martelella radicis

Class: Protein modification. Proteins placed by automatic annotation (unreviewed entries).

Member: apolipoprotein N-acyltransferase (EC 2.3.1.269). Genes: lnt (GGR30_003874, A0A7W6PBI4)
  N-terminal S-1,2-diacyl-sn-glyceryl-L-cysteinyl-[lipoprotein] + a glycerophospholipid = N-acyl-S-1,2-diacyl-sn-glyceryl-L-cysteinyl-[lipoprotein] + a 2-acyl-sn-glycero-3-phospholipid + H(+) [RHEA:48228]
